MapMan bin: Photosynthesis > carbon dioxide-bicarbonate interconversion > alpha-type carbonic anhydrase
Species: Lotus japonicus
Database: MapMan bin assignment (PLAZA 5.0)
Identifier: 1.5.1
Parent bin: Photosynthesis > carbon dioxide-bicarbonate interconversion

Genes assigned to this bin (7):
- Lj1g0012376
- Lj3g0013795
- Lj3g0025990
- Lj5g0006142
- Lj5g0008874
- Lj5g0018613
- Lj5g0027396
